Teichoic acid biosynthesis - Methylotenera versatilis
KEGG pathway meh00552
Organism: Methylotenera versatilis (Prokaryotes > Bacteria > Betaproteobacteria > Methylotenera)
The steps and any description are KEGG's general ones. This genome's genes are matched to them by orthology.
Class: Metabolism > Glycan biosynthesis and metabolism

Reactions
di-trans,poly-cis-Undecaprenyl diphosphate => di-trans,poly-cis-Undecaprenyl phosphate. di-trans,poly-cis-Undecaprenyl diphosphate + H2O <=> di-trans,poly-cis-Undecaprenyl phosphate + Orthophosphate (R05627, EC 3.6.1.27). Catalysed by undecaprenyl-diphosphatase: M301_2745; undecaprenyl-diphosphatase: M301_0258.
UDP-D-glucose + 1,2-Diacyl-sn-glycerol => alpha-Glc-DAG. UDP-D-glucose + 1,2-Diacyl-sn-glycerol <=> UDP + alpha-Glc-DAG (R12902, EC 2.4.1.337). Catalysed by 1,2-diacylglycerol 3-alpha-glucosyltransferase: M301_0256.
